MapMan bin: RNA processing > mRNA silencing > miRNA/siRNA methyltransferase (HEN1)
Species: Miscanthus sinensis
Database: MapMan bin assignment (PLAZA 5.0)
Identifier: 16.9.3
Parent bin: RNA processing > mRNA silencing

Genes assigned to this bin (2):
- Misin03G005100
- Misin03G006600
